Pathway: Phenylalanine metabolism - Paenibacillus azoreducens
KEGG pathway pazr00360
Organism: Paenibacillus azoreducens (Prokaryotes > Bacteria > Bacilli > Paenibacillus)
Derived from the reference map by orthology, which does not show that the pathway is active here.
Only part of this genome's gene assignments is listed here.
Class: Metabolism > Amino acid metabolism

Reactions:
- Phenylpyruvate <=> L-Phenylalanine. L-Phenylalanine + 2-Oxoglutarate <=> Phenylpyruvate + L-Glutamate (R00694, EC 2.6.1.9). Catalysed by histidinol-phosphate aminotransferase: hisC (PAJ34TS1_23960).
